Protein biosynthesis > organelle machinery > mitochondrial ribosome > large ribosomal subunit proteome > component mtRPL4
Arabidopsis thaliana, MapMan bin assignment (PLAZA 5.0)

Identifier: 17.7.1.1.5
Parent bin: Protein biosynthesis > organelle machinery > mitochondrial ribosome > large ribosomal subunit proteome

Genes assigned to this bin (1):
- AT2G20060 (Ribosomal protein L4/L1 family)
